Ribosome - Sulfurimonas sediminis
KEGG pathway ssei03010
Organism: Sulfurimonas sediminis (Prokaryotes > Bacteria > Campylobacterota > Sulfurimonas)
Derived from the reference map by orthology, which does not show that the pathway is active here.
Class: Genetic Information Processing > Translation

## Genes
- FJR45_04605: 30S ribosomal protein S1 [K02945]
- rpsB (FJR45_02335): 30S ribosomal protein S2 [K02967]
- rpsC (FJR45_01505): 30S ribosomal protein S3 [K02982]
- rpsD (FJR45_01700): 30S ribosomal protein S4 [K02986]
- rpsE (FJR45_01560): 30S ribosomal protein S5 [K02988]
- FJR45_09795: 30S ribosomal protein S6 [K02990]
- rpsG (FJR45_01925): 30S ribosomal protein S7 [K02992]
- rpsH (FJR45_01545): 30S ribosomal protein S8 [K02994]
- rpsI (FJR45_10960): 30S ribosomal protein S9 [K02996]
- rpsJ (FJR45_01470): 30S ribosomal protein S10 [K02946]
- rpsK (FJR45_01695): 30S ribosomal protein S11 [K02948]
- FJR45_01920: 30S ribosomal protein S12 [K02950]
- rpsM (FJR45_01690): 30S ribosomal protein S13 [K02952]
- FJR45_01540: type Z 30S ribosomal protein S14 [K02954]
- rpsO (FJR45_08780): 30S ribosomal protein S15 [K02956]
- rpsP (FJR45_10080): 30S ribosomal protein S16 [K02959]
- rpsQ (FJR45_01520): 30S ribosomal protein S17 [K02961]
- rpsR (FJR45_09805): 30S ribosomal protein S18 [K02963]
- rpsS (FJR45_01495): 30S ribosomal protein S19 [K02965]
- FJR45_12025: 30S ribosomal protein S20 [K02968]
- rpsU (FJR45_00095): 30S ribosomal protein S21 [K02970]
- FJR45_01895: 50S ribosomal protein L1 [K02863]
- rplB (FJR45_01490): 50S ribosomal protein L2 [K02886]
- FJR45_01475: 50S ribosomal protein L3 [K02906]
- rplD (FJR45_01480): 50S ribosomal protein L4 [K02926]
- rplE (FJR45_01535): 50S ribosomal protein L5 [K02931]
- FJR45_01550: 50S ribosomal protein L6 [K02933]
- FJR45_01905: 50S ribosomal protein L7/L12 [K02935]
- FJR45_08145: 50S ribosomal protein L9 [K02939]
- FJR45_01900: 50S ribosomal protein L10 [K02864]
- rplK (FJR45_01890): 50S ribosomal protein L11 [K02867]
- rplM (FJR45_10965): 50S ribosomal protein L13 [K02871]
- rplN (FJR45_01525): 50S ribosomal protein L14 [K02874]
- FJR45_01565: 50S ribosomal protein L15 [K02876]
- rplP (FJR45_01510): 50S ribosomal protein L16 [K02878]
- rplQ (FJR45_01710): 50S ribosomal protein L17 [K02879]
- FJR45_01555: 50S ribosomal protein L18 [K02881]
- rplS (FJR45_10060): 50S ribosomal protein L19 [K02884]
- rplT (FJR45_11380): 50S ribosomal protein L20 [K02887]
- rplU (FJR45_08725): 50S ribosomal protein L21 [K02888]
- rplV (FJR45_01500): 50S ribosomal protein L22 [K02890]
- FJR45_01485: 50S ribosomal protein L23 [K02892]
- FJR45_01530: 50S ribosomal protein L24 [K02895]
- FJR45_09410: 50S ribosomal protein L25/general stress protein Ctc [K02897]
- FJR45_08720: 50S ribosomal protein L27 [K02899]
- rpmB (FJR45_03220): 50S ribosomal protein L28 [K02902]
- FJR45_01515: 50S ribosomal protein L29 [K02904]
- rpmE (FJR45_10770): 50S ribosomal protein L31 [K02909]
- rpmF (FJR45_02790): 50S ribosomal protein L32 [K02911]
- rpmG (FJR45_01870): 50S ribosomal protein L33 [K02913]
- rpmH (FJR45_09510): 50S ribosomal protein L34 [K02914]
- rpmI (FJR45_11385): 50S ribosomal protein L35 [K02916]
- rpmJ (FJR45_01685): 50S ribosomal protein L36 [K02919]
- FJR45_03995: 16S ribosomal RNA [K01977]
- FJR45_08945: 16S ribosomal RNA [K01977]
- FJR45_10035: 16S ribosomal RNA [K01977]
- FJR45_12080: 16S ribosomal RNA [K01977]
- FJR45_04005: 23S ribosomal RNA [K01980]
- FJR45_08935: 23S ribosomal RNA [K01980]
- FJR45_10025: 23S ribosomal RNA [K01980]
- FJR45_12070: 23S ribosomal RNA [K01980]
- rrf (FJR45_04010): 5S ribosomal RNA [K01985]
- rrf (FJR45_08930): 5S ribosomal RNA [K01985]
- rrf (FJR45_10020): 5S ribosomal RNA [K01985]
- rrf (FJR45_12065): 5S ribosomal RNA [K01985]
